Pentose and glucuronate interconversions - Terrirhizobium terrae
KEGG pathway asit00040
Organism: Terrirhizobium terrae (Prokaryotes > Bacteria > Alphaproteobacteria > Terrirhizobium)
The steps and any description are KEGG's general ones. This genome's genes are matched to them by orthology.
Class: Metabolism > Carbohydrate metabolism

## Reactions
  Xylitol <=> D-Xylulose. Xylitol + NAD+ <=> D-Xylulose + NADH + H+ (R01896, EC 1.1.1.9). Catalysed by D-xylulose reductase: N7E02_05000.
  D-Xylulose <=> D-Xylulose 5-phosphate. ATP + D-Xylulose <=> ADP + D-Xylulose 5-phosphate (R01639, EC 2.7.1.17). Catalysed by xylulokinase: N7E02_04660.
  D-Glucose 1-phosphate => UDP-glucose. UTP + D-Glucose 1-phosphate <=> Diphosphate + UDP-glucose (R00289, EC 2.7.7.9). Catalysed by UTP--glucose-1-phosphate uridylyltransferase: galU (N7E02_09495), N7E02_11040.
  D-Fructuronate <=> D-Mannonate. D-Mannonate + NAD+ <=> D-Fructuronate + NADH + H+ (R02454, EC 1.1.1.57). Catalysed by fructuronate reductase: N7E02_03345.
  D-Mannonate <=> 2-Dehydro-3-deoxy-D-gluconate. D-Mannonate <=> 2-Dehydro-3-deoxy-D-gluconate + H2O (R05606, EC 4.2.1.8). Catalysed by mannonate dehydratase: uxuA (N7E02_03350).
  2,5-Dioxopentanoate => 2-Oxoglutarate. 2,5-Dioxopentanoate + NAD+ + H2O <=> 2-Oxoglutarate + NADH + H+ (R11768, EC 1.2.1.-). Catalysed by alpha-ketoglutaric semialdehyde dehydrogenase: N7E02_00830.
  D-Xylose <=> D-Xylulose (R01432, EC 5.3.1.5). Catalysed by xylose isomerase: N7E02_02190, xylA (N7E02_10150).
  4-Deoxy-L-threo-hex-4-enopyranuronate <=> 5-Dehydro-4-deoxy-D-glucuronate (R13196, EC 4.2.99.25). Catalysed by unsaturated pyranuronate lyase: N7E02_02535.
  2-Dehydro-3-deoxy-D-gluconate <=> (4S)-4,6-Dihydroxy-2,5-dioxohexanoate. 2-Dehydro-3-deoxy-D-gluconate + NAD+ <=> (4S)-4,6-Dihydroxy-2,5-dioxohexanoate + NADH + H+ (R01542, EC 1.1.1.127). Catalysed by 2-dehydro-3-deoxy-D-gluconate 5-dehydrogenase: kduD (N7E02_02530), kduD (N7E02_16135).
  D-Ribulose 5-phosphate <=> D-Xylulose 5-phosphate (R01529, EC 5.1.3.1). Catalysed by ribulose-phosphate 3-epimerase: rpe (N7E02_26245).
